CTP biosynthesis via de novo pathway in Kitasatospora acidiphila

Class: Pyrimidine metabolism. Proteins placed by automatic annotation (unreviewed entries).

Sub-pathway: UDP from UMP (UMPK route)
Step 1 of 1: UMP kinase (EC 2.7.4.22). Genes: pyrH (E6W39_14920, A0A540W2T1)
  UMP + ATP = UDP + ADP [RHEA:24400]

Sub-pathway: CTP from UDP
Step 2 of 2: CTP synthase (glutamine hydrolyzing) (EC 6.3.4.2). Genes: pyrG (E6W39_12265, A0A540WFU6)
  UTP + L-glutamine + ATP + H2O = CTP + L-glutamate + ADP + phosphate + 2 H(+) [RHEA:26426]
  UTP + NH4(+) + ATP = CTP + ADP + phosphate + 2 H(+) [RHEA:16597]
  L-glutamine + H2O = L-glutamate + NH4(+) [RHEA:15889]
